Clusters of the STRING functional association network
Organism: Aegilops tauschii
Each line gives the genes, then the name.

A0A452XTP1 (RRM domain-containing protein); A0A452YNS4 (Uncharacterized protein); A0A452YVT5 (Uncharacterized protein); A0A453BRD1 (Uncharacterized protein); A0A453EMF4 (Uncharacterized protein); A0A453HCG4 (Uncharacterized protein); A0A453HND6 (Uncharacterized protein); A0A453J2X9 (Uncharacterized protein); A0A453QFC2 (Uncharacterized protein); A0A453RQP5 (Uncharacterized protein) -> Mixed, incl. Protein of unknown function (DUF1645), and DUF761-associated sequence motif
A0A452XTP1 (RRM domain-containing protein); A0A453EMF4 (Uncharacterized protein); A0A453HCG4 (Uncharacterized protein); A0A453J2X9 (Uncharacterized protein); A0A453QFC2 (Uncharacterized protein) -> Mixed, incl. Protein of unknown function (DUF1645), and DUF761-associated sequence motif
A0A453B0T9 (Uncharacterized protein); A0A453B0U1 (Uncharacterized protein); A0A453IDY6 (Uncharacterized protein); A0A453LWV7 (Protein kinase domain-containing protein); A0A453P7P7 (LEA_2 domain-containing protein) -> Mixed, incl. DVL family, and Late embryogenesis abundant protein
A0A453BJN0 (Uncharacterized protein); A0A453EGT5 (Uncharacterized protein); A0A453F0J9 (Uncharacterized protein); A0A453F697 (Uncharacterized protein); A0A453F6M3 (Uncharacterized protein); A0A453FS05 (LEA_2 domain-containing protein); A0A453JNS3 (Uncharacterized protein); A0A453JNX5 (Uncharacterized protein); A0A453L260 (Uncharacterized protein); A0A453LMQ7 (Uncharacterized protein); A0A453M3Z2 (Uncharacterized protein); A0A453P0Y5 (Telomere_reg-2 domain-containing protein); A0A453P3Q4 (Uncharacterized protein); A0A453QZ11 (Uncharacterized protein); A0A453T0V6 (Uncharacterized protein); A0A453T6I0 (Uncharacterized protein) -> Mixed, incl. Mis12 protein, and CorA, cytoplasmic domain
A0A453EGT5 (Uncharacterized protein); A0A453F0J9 (Uncharacterized protein); A0A453F697 (Uncharacterized protein); A0A453F6M3 (Uncharacterized protein); A0A453FS05 (LEA_2 domain-containing protein); A0A453M3Z2 (Uncharacterized protein); A0A453P0Y5 (Telomere_reg-2 domain-containing protein); A0A453P3Q4 (Uncharacterized protein); A0A453QZ11 (Uncharacterized protein); A0A453T0V6 (Uncharacterized protein); A0A453T6I0 (Uncharacterized protein) -> Mixed, incl. Mis12 protein, and CorA, cytoplasmic domain
A0A453F0J9 (Uncharacterized protein); A0A453F697 (Uncharacterized protein); A0A453FS05 (LEA_2 domain-containing protein); A0A453QZ11 (Uncharacterized protein); A0A453T0V6 (Uncharacterized protein); A0A453T6I0 (Uncharacterized protein) -> Mixed, incl. Mis12 protein, and CorA, cytoplasmic domain
A0A453EGT5 (Uncharacterized protein); A0A453F6M3 (Uncharacterized protein); A0A453M3Z2 (Uncharacterized protein); A0A453P0Y5 (Telomere_reg-2 domain-containing protein); A0A453P3Q4 (Uncharacterized protein) -> Mixed, incl. Mis12 protein, and Telomere length regulation protein
A0A452XN90 (Uncharacterized protein); A0A452XNC2 (Uncharacterized protein); A0A452XPE8 (Uncharacterized protein); A0A452ZCE3 (Uncharacterized protein); A0A452ZQG4 (Telomere_reg-2 domain-containing protein); A0A452ZZC5 (Uncharacterized protein); A0A453A073 (GATA-type domain-containing protein); A0A453C9S4 (Uncharacterized protein); A0A453FR13 (Uncharacterized protein); A0A453IY97 (GPI inositol-deacylase); A0A453JH04 (Uncharacterized protein); A0A453K9D3 (DUF676 domain-containing protein); A0A453KK24 (Uncharacterized protein); A0A453LE27 (Uncharacterized protein); A0A453LM34 (Uncharacterized protein); A0A453LUV1 (Uncharacterized protein); A0A453P367 (Uncharacterized protein); A0A453RCB4 (Uncharacterized protein); A0A453SLD8 (F-box domain-containing protein); A0A453T4Y3 (Uncharacterized protein) -> Mixed, incl. Cytochrome b561, DM13 and DOMON domain-containing protein At5g54830, and Protein of unknown function (DUF565)
A0A452XN90 (Uncharacterized protein); A0A452XPE8 (Uncharacterized protein); A0A452ZCE3 (Uncharacterized protein); A0A452ZQG4 (Telomere_reg-2 domain-containing protein); A0A452ZZC5 (Uncharacterized protein); A0A453LE27 (Uncharacterized protein); A0A453LM34 (Uncharacterized protein); A0A453RCB4 (Uncharacterized protein); A0A453SLD8 (F-box domain-containing protein); A0A453T4Y3 (Uncharacterized protein) -> Mixed, incl. Cytochrome b561, DM13 and DOMON domain-containing protein At5g54830, and Telomere length regulation protein
A0A452XPE8 (Uncharacterized protein); A0A452ZCE3 (Uncharacterized protein); A0A452ZQG4 (Telomere_reg-2 domain-containing protein); A0A453LM34 (Uncharacterized protein); A0A453T4Y3 (Uncharacterized protein) -> DM13 domain, and Telomere length regulation protein
A0A452XNC2 (Uncharacterized protein); A0A453A073 (GATA-type domain-containing protein); A0A453C9S4 (Uncharacterized protein); A0A453FR13 (Uncharacterized protein); A0A453JH04 (Uncharacterized protein); A0A453KK24 (Uncharacterized protein) -> Mixed, incl. Protein of unknown function (DUF565), and GATA transcription factor 18/19/20
A0A453H780 (Uncharacterized protein); A0A453IF27 (SHSP domain-containing protein); A0A453JCC1 (BAG domain-containing protein); A0A453PT36 (SHSP domain-containing protein); A0A453PTK4 (SHSP domain-containing protein); A0A453R9G2 (SHSP domain-containing protein) -> Small heat shock protein, and Positive regulation of autophagy
A0A452XEX9 (Uncharacterized protein); A0A452YKM9 (Uncharacterized protein); A0A453CYZ8 (Uncharacterized protein); A0A453E3T4 (Fe2OG dioxygenase domain-containing protein); A0A453ESE4 (Uncharacterized protein); A0A453EXJ6 (Uncharacterized protein); A0A453HR45 (Iwr1 domain-containing protein); A0A453L6H1 (Urb2 domain-containing protein); A0A453LSJ4 (Uncharacterized protein); A0A453M9P7 (Uncharacterized protein); A0A453RJ95 (Uncharacterized protein); A0A453S078 (Uncharacterized protein) -> Mixed, incl. CXXC motif containing zinc binding protein, eukaryotic, and Urb2/Npa2 family
A0A452YKM9 (Uncharacterized protein); A0A453ESE4 (Uncharacterized protein); A0A453HR45 (Iwr1 domain-containing protein); A0A453L6H1 (Urb2 domain-containing protein); A0A453LSJ4 (Uncharacterized protein); A0A453S078 (Uncharacterized protein) -> Mixed, incl. Urb2/Npa2 family, and Protein of unknown function DUF3537
A0A452XEX9 (Uncharacterized protein); A0A453CYZ8 (Uncharacterized protein); A0A453E3T4 (Fe2OG dioxygenase domain-containing protein); A0A453EXJ6 (Uncharacterized protein); A0A453M9P7 (Uncharacterized protein); A0A453RJ95 (Uncharacterized protein) -> Mixed, incl. CXXC motif containing zinc binding protein, eukaryotic, and N6-methyladenosine-containing RNA binding
A0A452YTD9 (LEA_2 domain-containing protein); A0A453FKS5 (Phytocyanin domain-containing protein); A0A453IDT8 (Uncharacterized protein); A0A453PE35 (BHLH domain-containing protein); A0A453RG97 (Uncharacterized protein) -> Mixed, incl. Protein retention in Golgi apparatus, and Trichoblast maturation
A0A452Y3V5 (Uncharacterized protein); A0A452YRF2 (Cupin_3 domain-containing protein); A0A452YZS6 (Methyltransferase); A0A453KD42 (Uncharacterized protein); A0A453NWR0 (Uncharacterized protein); A0A453QC58 (F-box domain-containing protein) -> Mixed, incl. EutQ-like cupin domain, and Kelch repeat F-box protein SAGL1-like
A0A452XBZ5 (FLZ-type domain-containing protein); A0A452XH55 (Non-specific lipid-transfer protein); A0A452XXL9 (Uncharacterized protein); A0A452Y3Q5 (Uncharacterized protein); A0A452YNV0 (LysM domain-containing protein); A0A452YP27 (HMA domain-containing protein); A0A452ZEI4 (BURP domain-containing protein); A0A452ZJ71 (Malectin_like domain-containing protein); A0A452ZJS1 (Uncharacterized protein); A0A452ZXL9 (Uncharacterized protein); A0A453A9A4 (S_locus_glycop domain-containing protein); A0A453BXE0 (Uncharacterized protein); A0A453CLC6 (Uncharacterized protein); A0A453CXH6 (FLZ-type domain-containing protein); A0A453CXP6 (FLZ-type domain-containing protein); A0A453CXR0 (Glycosyltransferase); A0A453D3A4 (Uncharacterized protein); A0A453D5E0 (Uncharacterized protein); A0A453D919 (Uncharacterized protein); A0A453DCC4 (Uncharacterized protein); A0A453DI58 (Uncharacterized protein); A0A453DYK3 (XH domain-containing protein); A0A453FIW1 (Uncharacterized protein); A0A453FZC1 (F-box domain-containing protein); A0A453GFS7 (Uncharacterized protein); A0A453GYB6 (Uncharacterized protein); A0A453HAL0 (EGF-like domain-containing protein); A0A453HSE2 (Aa_trans domain-containing protein); A0A453IA58 (Uncharacterized protein); A0A453IC38 (Uncharacterized protein); A0A453IGJ5 (Uncharacterized protein); A0A453J2C2 (Glycosyltransferase); A0A453J752 (LysM domain-containing protein); A0A453J757 (LysM domain-containing protein); A0A453JJE9 (Uncharacterized protein); A0A453KV37 (Malectin_like domain-containing protein); A0A453M561 (AAI domain-containing protein); A0A453MHW2 (Uncharacterized protein); A0A453PAK0 (Glycosyltransferase); A0A453PY00 (Uncharacterized protein); A0A453PY31 (Uncharacterized protein); A0A453Q0E7 (SPX domain-containing protein); A0A453QNH8 (Uncharacterized protein); A0A453QNI0 (Uncharacterized protein); A0A453RGK2 (SANT domain-containing protein) -> Mostly uncharacterized, incl. LysM domain superfamily, and Putative nucleotide-diphospho-sugar transferase At1g28695/At4g15970-like
A0A452XBZ5 (FLZ-type domain-containing protein); A0A452XXL9 (Uncharacterized protein); A0A452Y3Q5 (Uncharacterized protein); A0A452YNV0 (LysM domain-containing protein); A0A452YP27 (HMA domain-containing protein); A0A452ZEI4 (BURP domain-containing protein); A0A452ZJS1 (Uncharacterized protein); A0A452ZXL9 (Uncharacterized protein); A0A453A9A4 (S_locus_glycop domain-containing protein); A0A453BXE0 (Uncharacterized protein); A0A453CLC6 (Uncharacterized protein); A0A453CXH6 (FLZ-type domain-containing protein); A0A453CXP6 (FLZ-type domain-containing protein); A0A453CXR0 (Glycosyltransferase); A0A453D5E0 (Uncharacterized protein); A0A453DI58 (Uncharacterized protein); A0A453DYK3 (XH domain-containing protein); A0A453FIW1 (Uncharacterized protein); A0A453FZC1 (F-box domain-containing protein); A0A453GYB6 (Uncharacterized protein); A0A453IC38 (Uncharacterized protein); A0A453IGJ5 (Uncharacterized protein); A0A453J2C2 (Glycosyltransferase); A0A453J757 (LysM domain-containing protein); A0A453JJE9 (Uncharacterized protein); A0A453MHW2 (Uncharacterized protein); A0A453PAK0 (Glycosyltransferase); A0A453PY00 (Uncharacterized protein); A0A453PY31 (Uncharacterized protein); A0A453Q0E7 (SPX domain-containing protein); A0A453QNH8 (Uncharacterized protein); A0A453QNI0 (Uncharacterized protein); A0A453RGK2 (SANT domain-containing protein) -> Mostly uncharacterized, incl. LysM domain superfamily, and Transcription factor VOZ1/VOZ2
A0A452XBZ5 (FLZ-type domain-containing protein); A0A452XXL9 (Uncharacterized protein); A0A452YNV0 (LysM domain-containing protein); A0A452ZEI4 (BURP domain-containing protein); A0A452ZJS1 (Uncharacterized protein); A0A452ZXL9 (Uncharacterized protein); A0A453BXE0 (Uncharacterized protein); A0A453CLC6 (Uncharacterized protein); A0A453CXH6 (FLZ-type domain-containing protein); A0A453CXP6 (FLZ-type domain-containing protein); A0A453CXR0 (Glycosyltransferase); A0A453D5E0 (Uncharacterized protein); A0A453DI58 (Uncharacterized protein); A0A453DYK3 (XH domain-containing protein); A0A453FIW1 (Uncharacterized protein); A0A453FZC1 (F-box domain-containing protein); A0A453GYB6 (Uncharacterized protein); A0A453IC38 (Uncharacterized protein); A0A453IGJ5 (Uncharacterized protein); A0A453J2C2 (Glycosyltransferase); A0A453J757 (LysM domain-containing protein); A0A453MHW2 (Uncharacterized protein); A0A453PY00 (Uncharacterized protein); A0A453PY31 (Uncharacterized protein); A0A453Q0E7 (SPX domain-containing protein); A0A453QNH8 (Uncharacterized protein); A0A453QNI0 (Uncharacterized protein); A0A453RGK2 (SANT domain-containing protein) -> Mostly uncharacterized, incl. Transcription factor VOZ1/VOZ2, and LysM domain superfamily
A0A452XBZ5 (FLZ-type domain-containing protein); A0A452XXL9 (Uncharacterized protein); A0A452YNV0 (LysM domain-containing protein); A0A452ZEI4 (BURP domain-containing protein); A0A452ZJS1 (Uncharacterized protein); A0A452ZXL9 (Uncharacterized protein); A0A453BXE0 (Uncharacterized protein); A0A453CXH6 (FLZ-type domain-containing protein); A0A453CXP6 (FLZ-type domain-containing protein); A0A453CXR0 (Glycosyltransferase); A0A453DI58 (Uncharacterized protein); A0A453DYK3 (XH domain-containing protein); A0A453FIW1 (Uncharacterized protein); A0A453FZC1 (F-box domain-containing protein); A0A453IC38 (Uncharacterized protein); A0A453IGJ5 (Uncharacterized protein); A0A453J2C2 (Glycosyltransferase); A0A453J757 (LysM domain-containing protein); A0A453MHW2 (Uncharacterized protein); A0A453PY00 (Uncharacterized protein); A0A453Q0E7 (SPX domain-containing protein); A0A453QNI0 (Uncharacterized protein); A0A453RGK2 (SANT domain-containing protein) -> Mostly uncharacterized, incl. Transcription factor VOZ1/VOZ2, and LysM domain
A0A452XBZ5 (FLZ-type domain-containing protein); A0A452ZEI4 (BURP domain-containing protein); A0A452ZJS1 (Uncharacterized protein); A0A452ZXL9 (Uncharacterized protein); A0A453CXH6 (FLZ-type domain-containing protein); A0A453CXR0 (Glycosyltransferase); A0A453DI58 (Uncharacterized protein); A0A453DYK3 (XH domain-containing protein); A0A453FZC1 (F-box domain-containing protein); A0A453IC38 (Uncharacterized protein); A0A453IGJ5 (Uncharacterized protein); A0A453J757 (LysM domain-containing protein); A0A453MHW2 (Uncharacterized protein); A0A453PY00 (Uncharacterized protein); A0A453Q0E7 (SPX domain-containing protein); A0A453RGK2 (SANT domain-containing protein) -> Mostly uncharacterized, incl. Transcription factor VOZ1/VOZ2, and FCS-Like Zinc finger 1/2/3
A0A453CXH6 (FLZ-type domain-containing protein); A0A453DYK3 (XH domain-containing protein); A0A453MHW2 (Uncharacterized protein); A0A453PY00 (Uncharacterized protein); A0A453Q0E7 (SPX domain-containing protein); A0A453RGK2 (SANT domain-containing protein) -> Mixed, incl. SPX domain, and XH domain
A0A452XBZ5 (FLZ-type domain-containing protein); A0A452ZXL9 (Uncharacterized protein); A0A453DI58 (Uncharacterized protein); A0A453FZC1 (F-box domain-containing protein); A0A453J757 (LysM domain-containing protein) -> Mixed, incl. LysM domain, and Protein of unknown function (DUF3339)
A0A452YB43 (Uncharacterized protein); A0A453AIT7 (Uncharacterized protein); A0A453ILI4 (HSF_DOMAIN domain-containing protein); A0A453KQH2 (Uncharacterized protein); A0A453KZ98 (HSF_DOMAIN domain-containing protein); A0A453MLB4 (HSF_DOMAIN domain-containing protein); A0A453N7B3 (HSF_DOMAIN domain-containing protein); A0A453RBN9 (Uncharacterized protein) -> Heat shock factor binding 1, and Heat shock factor
A0A452XXL9 (Uncharacterized protein); A0A453BXE0 (Uncharacterized protein); A0A453CXP6 (FLZ-type domain-containing protein); A0A453FIW1 (Uncharacterized protein); A0A453J2C2 (Glycosyltransferase) -> Mixed, incl. Transcription factor VOZ1/VOZ2, and Activation of innate immune response
A0A453CLC6 (Uncharacterized protein); A0A453D5E0 (Uncharacterized protein); A0A453GYB6 (Uncharacterized protein); A0A453PY31 (Uncharacterized protein); A0A453QNH8 (Uncharacterized protein) -> Mixed, incl. Early nodulin 93 ENOD93 protein, and LysM domain superfamily
A0A452XH55 (Non-specific lipid-transfer protein); A0A453D3A4 (Uncharacterized protein); A0A453D919 (Uncharacterized protein); A0A453DCC4 (Uncharacterized protein); A0A453IA58 (Uncharacterized protein); A0A453J752 (LysM domain-containing protein); A0A453KV37 (Malectin_like domain-containing protein); A0A453M561 (AAI domain-containing protein) -> Mixed, incl. S-locus-specific glycoprotein/EP1, and LysM domain
A0A452XBZ6 (FLZ-type domain-containing protein); A0A452XCF6 (Uncharacterized protein); A0A452YHU4 (Uncharacterized protein); A0A452YT16 (Uncharacterized protein); A0A452YYL4 (Uncharacterized protein); A0A452ZY49 (SANT domain-containing protein); A0A452ZY60 (Uncharacterized protein); A0A453A0C1 (SANT domain-containing protein); A0A453B2H7 (Uncharacterized protein); A0A453B958 (Uncharacterized protein); A0A453CXG2 (FLZ-type domain-containing protein); A0A453CXP7 (FLZ-type domain-containing protein); A0A453CXQ1 (FLZ-type domain-containing protein); A0A453CXQ2 (FLZ-type domain-containing protein); A0A453CXR6 (FLZ-type domain-containing protein); A0A453CXS0 (FLZ-type domain-containing protein); A0A453CXX4 (FLZ-type domain-containing protein); A0A453DKH2 (Uncharacterized protein); A0A453G5W7 (Trigger_N domain-containing protein); A0A453G7A4 (Uncharacterized protein); A0A453GWC9 (Uncharacterized protein); A0A453JV61 (Uncharacterized protein); A0A453K5H9 (Uncharacterized protein); A0A453KBF7 (Uncharacterized protein); A0A453LBV1 (RRM domain-containing protein); A0A453R6K8 (Uncharacterized protein); A0A453RME4 (Uncharacterized protein); A0A453S1C9 (Uncharacterized protein) -> Mixed, incl. FCS-Like Zinc finger 1/2/3, and FLC EXPRESSOR/FLX-like
A0A452XBZ6 (FLZ-type domain-containing protein); A0A452XCF6 (Uncharacterized protein); A0A452YHU4 (Uncharacterized protein); A0A452YYL4 (Uncharacterized protein); A0A452ZY49 (SANT domain-containing protein); A0A452ZY60 (Uncharacterized protein); A0A453A0C1 (SANT domain-containing protein); A0A453B958 (Uncharacterized protein); A0A453CXG2 (FLZ-type domain-containing protein); A0A453CXP7 (FLZ-type domain-containing protein); A0A453CXQ1 (FLZ-type domain-containing protein); A0A453CXQ2 (FLZ-type domain-containing protein); A0A453CXS0 (FLZ-type domain-containing protein); A0A453CXX4 (FLZ-type domain-containing protein); A0A453DKH2 (Uncharacterized protein); A0A453G7A4 (Uncharacterized protein); A0A453GWC9 (Uncharacterized protein); A0A453JV61 (Uncharacterized protein); A0A453K5H9 (Uncharacterized protein); A0A453KBF7 (Uncharacterized protein); A0A453LBV1 (RRM domain-containing protein); A0A453R6K8 (Uncharacterized protein); A0A453S1C9 (Uncharacterized protein) -> Mixed, incl. FCS-Like Zinc finger 1/2/3, and FLC EXPRESSOR/FLX-like
A0A452XBZ6 (FLZ-type domain-containing protein); A0A452XCF6 (Uncharacterized protein); A0A452YHU4 (Uncharacterized protein); A0A452ZY49 (SANT domain-containing protein); A0A453A0C1 (SANT domain-containing protein); A0A453B958 (Uncharacterized protein); A0A453CXG2 (FLZ-type domain-containing protein); A0A453CXP7 (FLZ-type domain-containing protein); A0A453CXQ1 (FLZ-type domain-containing protein); A0A453CXQ2 (FLZ-type domain-containing protein); A0A453DKH2 (Uncharacterized protein); A0A453G7A4 (Uncharacterized protein); A0A453GWC9 (Uncharacterized protein); A0A453JV61 (Uncharacterized protein); A0A453K5H9 (Uncharacterized protein); A0A453KBF7 (Uncharacterized protein); A0A453LBV1 (RRM domain-containing protein); A0A453R6K8 (Uncharacterized protein) -> Mixed, incl. FCS-Like Zinc finger 1/2/3, and FLC EXPRESSOR/FLX-like
A0A452XBZ6 (FLZ-type domain-containing protein); A0A452YHU4 (Uncharacterized protein); A0A453A0C1 (SANT domain-containing protein); A0A453CXP7 (FLZ-type domain-containing protein); A0A453CXQ1 (FLZ-type domain-containing protein); A0A453DKH2 (Uncharacterized protein); A0A453G7A4 (Uncharacterized protein); A0A453JV61 (Uncharacterized protein); A0A453K5H9 (Uncharacterized protein); A0A453KBF7 (Uncharacterized protein); A0A453LBV1 (RRM domain-containing protein); A0A453R6K8 (Uncharacterized protein) -> Mixed, incl. FLC EXPRESSOR/FLX-like, and FCS-Like Zinc finger 1/2/3
A0A452YHU4 (Uncharacterized protein); A0A453A0C1 (SANT domain-containing protein); A0A453CXP7 (FLZ-type domain-containing protein); A0A453CXQ1 (FLZ-type domain-containing protein); A0A453DKH2 (Uncharacterized protein); A0A453G7A4 (Uncharacterized protein); A0A453JV61 (Uncharacterized protein) -> Mixed, incl. Myeloid leukemia factor, and Mediator complex, subunit Med19, metazoa
A0A452XQF0 (Uncharacterized protein); A0A453CGQ7 (Uncharacterized protein); A0A453K8T7 (LEA_2 domain-containing protein); A0A453MHZ8 (Glycosyltransferase); A0A453PXZ5 (Uncharacterized protein) -> Mixed, incl. Large ribosomal RNA subunit accumulation protein YceD, and BKI1/Probable membrane-associated kinase regulator 1/3/4
A0A453AF81 (Uncharacterized protein); A0A453ASS0 (MADS-box domain-containing protein); A0A453B690 (WPP domain-containing protein); A0A453BUX2 (Uncharacterized protein); A0A453F2N9 (Glycos_transf_1 domain-containing protein); A0A453GYL2 (Uncharacterized protein); A0A453IUS7 (DUF627 domain-containing protein); A0A453MHP0 (Uncharacterized protein); A0A453PZS3 (CRIB domain-containing protein); A0A453Q982 (Uncharacterized protein); A0A453R6B6 (Uncharacterized protein) -> Mostly uncharacterized, incl. Protein of unknown function (DUF627), and CRIB domain-containing protein RIC1-like
A0A453ASS0 (MADS-box domain-containing protein); A0A453BUX2 (Uncharacterized protein); A0A453GYL2 (Uncharacterized protein); A0A453IUS7 (DUF627 domain-containing protein); A0A453Q982 (Uncharacterized protein) -> Mixed, incl. Protein of unknown function (DUF627), and Regulation of seed germination
A0A453A5R9 (RING-type domain-containing protein); A0A453H158 (WRKY domain-containing protein); A0A453LKB1 (Uncharacterized protein); A0A453QIH7 (Uncharacterized protein); A0A453TDC5 (Uncharacterized protein) -> Mixed, incl. S-locus-specific glycoprotein/EP1, and Protein DMP
A0A452XI56 (Uncharacterized protein); A0A452Z0R8 (RING-type domain-containing protein); A0A452ZNJ0 (Btz domain-containing protein); A0A453DR02 (Uncharacterized protein); A0A453DU89 (Uncharacterized protein); A0A453EZQ8 (Uncharacterized protein); A0A453EZY7 (Btz domain-containing protein); A0A453FEQ2 (VQ domain-containing protein); A0A453H5P8 (Uncharacterized protein); A0A453HNM6 (Uncharacterized protein); A0A453IKC1 (Uncharacterized protein); A0A453IN87 (Uncharacterized protein); A0A453JT59 (Reticulon domain-containing protein); A0A453KNY1 (Uncharacterized protein); A0A453KPM3 (Uncharacterized protein); A0A453LBP0 (Uncharacterized protein); A0A453MQ14 (Uncharacterized protein); A0A453N6J3 (Uncharacterized protein); A0A453NET2 (CRIB domain-containing protein) -> Mostly uncharacterized, incl. Btz domain, and Regulation of cellular defense response
A0A452XI56 (Uncharacterized protein); A0A452Z0R8 (RING-type domain-containing protein); A0A453DR02 (Uncharacterized protein); A0A453DU89 (Uncharacterized protein); A0A453EZQ8 (Uncharacterized protein); A0A453FEQ2 (VQ domain-containing protein); A0A453IN87 (Uncharacterized protein); A0A453KPM3 (Uncharacterized protein); A0A453MQ14 (Uncharacterized protein); A0A453N6J3 (Uncharacterized protein); A0A453NET2 (CRIB domain-containing protein) -> Mostly uncharacterized, incl. Regulation of cellular defense response, and P21-Rho-binding domain
A0A452XXS9 (SpoU_methylase domain-containing protein); A0A452Y9H9 (TP_methylase domain-containing protein); A0A452YMD5 (50S ribosomal protein L20); A0A452Z6C6 (J domain-containing protein); A0A453ATB1 (PseudoU_synth_2 domain-containing protein); A0A453B5Z0 (SpoU_methylase domain-containing protein); A0A453BL20 (PPIase cyclophilin-type domain-containing protein); A0A453C0E9 (Uncharacterized protein); A0A453C3X4 (G domain-containing protein); A0A453CA73 (DUF3444 domain-containing protein); A0A453CT72 (Uncharacterized protein); A0A453D121 (Uncharacterized protein); A0A453D5A6 (J domain-containing protein); A0A453EUP7 (J domain-containing protein); A0A453FFA6 (SpoU_sub_bind domain-containing protein); A0A453FGF1 (EngB-type G domain-containing protein); A0A453FML3 (TRUD domain-containing protein); A0A453G9Y5 (Uncharacterized protein); A0A453H271 (SpoU_methylase domain-containing protein); A0A453HAH8 (Uncharacterized protein); A0A453IBA5 (Uncharacterized protein); A0A453IBI3 (PseudoU_synth_2 domain-containing protein); A0A453IKT0 (EngB-type G domain-containing protein); A0A453JB72 (SpoU_methylase domain-containing protein); A0A453JZ30 (PseudoU_synth_2 domain-containing protein); A0A453KG18 (PseudoU_synth_2 domain-containing protein); A0A453KMD9 (TauD domain-containing protein); A0A453KQ78 (G domain-containing protein); A0A453LR68 (Uncharacterized protein); A0A453M2Y2 (Pseudouridine synthase); A0A453M894 (EngB-type G domain-containing protein); A0A453MQD3 (CP-type G domain-containing protein); A0A453PL12 (J domain-containing protein); A0A453Q8B6 (Uncharacterized protein); A0A453R7V8 (J domain-containing protein); A0A453RJH0 (SpoU_methylase domain-containing protein); A0A453RL08 (PseudoU_synth_2 domain-containing protein); A0A453RWT9 (J domain-containing protein); A0A453SL43 (Uncharacterized protein); A0A453T283 (OBG-type G domain-containing protein); A0A453T903 (S4 RNA-binding domain-containing protein) -> Mixed, incl. Alpha/beta knot methyltransferases, and RNA pseudouridylate synthase
